Organism: Enterococcus pallens ATCC BAA-351. Proteins placed by automatic annotation (unreviewed entries).

Sub-pathway: AMP from IMP
Step 1 of 2: adenylosuccinate synthase (EC 6.3.4.4). Genes: purA (UAU_03780, R2SEC7)
  IMP + L-aspartate + GTP = N(6)-(1,2-dicarboxyethyl)-AMP + GDP + phosphate + 2 H(+) [RHEA:15753]
Step 2 of 2: adenylosuccinate lyase (EC 4.3.2.2). Genes: UAU_03916 (R2Q0K6)
  (2S)-2-[5-amino-1-(5-phospho-beta-D-ribosyl)imidazole-4-carboxamido]succinate = 5-amino-1-(5-phospho-beta-D-ribosyl)imidazole-4-carboxamide + fumarate [RHEA:23920]
  N(6)-(1,2-dicarboxyethyl)-AMP = fumarate + AMP [RHEA:16853]

Pathway: AMP biosynthesis via de novo pathway (purine metabolism) in Enterococcus pallens ATCC BAA-351.
